One subsystem of Psychrobacter_glaciei_S31_bc26_testmultiplegenomes (TheMEMOLab/SalmonMicrobialGenomeAtlas_SMGA), a genome-scale metabolic model of Psychrobacter glaciei: 10 reactions and 6 genes.
The model file names no subsystems; reactions are grouped by the subsystem or pathway that their identifiers have in BiGG, VMH, KEGG or MetaCyc, so a group may be only a fragment of its pathway.

- CTP + 2-C-methyl-D-erythritol 4-phosphate => Diphosphate + 4-(cytidine 5'-diphospho)-2-C-methyl-D-erythritol in the cytosol. CTP 2 C Methyl D erythritol 4 phosphate cytidylyltransferase (EC 2.7.7.60), encoded by Psychrobacter_glaciei_S31_bc26__testmultiplegenomes.RAST.CDS.548.
- ATP + 4-(cytidine 5'-diphospho)-2-C-methyl-D-erythritol => H+ + ADP + 2-phospho-4-(cytidine 5'-diphospho)-2-C-methyl-D-erythritol in the cytosol. ATP 4 Cytidine 5 diphospho 2 C methyl D erythritol 2 phosphotransferase (EC 2.7.1.148), encoded by Psychrobacter_glaciei_S31_bc26__testmultiplegenomes.RAST.CDS.2492.
- 2-phospho-4-(cytidine 5'-diphospho)-2-C-methyl-D-erythritol <=> CMP + 2-C-methyl-D-erythritol 2,4-cyclodiphosphate in the cytosol. 2 Phospho 4 cytidine 5 diphospho 2 C methyl D erythritol CMP lyase cyclizing (EC 4.6.1.12), encoded by Psychrobacter_glaciei_S31_bc26__testmultiplegenomes.RAST.CDS.1540.
- Nicotinamide adenine dinucleotide phosphate + 2-C-methyl-D-erythritol 4-phosphate <=> H+ + Nicotinamide adenine dinucleotide phosphate - reduced + 1-deoxy-D-xylulose 5-phosphate in the cytosol. 1 Deoxy D xylulose 5 phosphate isomeroreductase (EC 1.1.1.267), encoded by Psychrobacter_glaciei_S31_bc26__testmultiplegenomes.RAST.CDS.672.
- H+ + Nicotinamide adenine dinucleotide phosphate - reduced + 1-hydroxy-2-methyl-2-(E)-butenyl 4-diphosphate => H2O + Nicotinamide adenine dinucleotide phosphate + Isopentenyl diphosphate in the cytosol. isopentenyl diphosphate NADP plus oxidoreductase (EC 1.17.1.2), encoded by Psychrobacter_glaciei_S31_bc26__testmultiplegenomes.RAST.CDS.394.
- Dimethylallyl diphosphate + Isopentenyl diphosphate => H+ + Diphosphate + Geranyl diphosphate in the cytosol. GPPSYN RXN (EC 2.5.1.1), encoded by unknown gene.
- Isopentenyl diphosphate + Geranyl diphosphate => H+ + Diphosphate + Farnesyl diphosphate in the cytosol. Geranyl diphosphate isopentenyl diphosphate geranyltrans transferase (EC 2.5.1.10), encoded by Psychrobacter_glaciei_S31_bc26__testmultiplegenomes.RAST.CDS.152.
- 4 Isopentenyl diphosphate + Farnesyl diphosphate => 4 H+ + 4 Diphosphate + All-trans-Heptaprenyl diphosphate in the cytosol. 2E 6E farnesyl diphosphate isopentenyl diphosphate farnesyltranstransferase adding 4 isopentenyl units (EC 2.5.1.30), encoded by unknown gene.
- 7 Isopentenyl diphosphate + Trans,trans,cis-Geranylgeranyl diphosphate => 7 H+ + 7 Diphosphate + Undecaprenyl diphosphate in the cytosol. 2E 6E farnesyl diphosphate isopentenyl diphosphate cistransferase adding 8 isopentenyl units (EC 2.5.1.31), encoded by unknown gene.
- H+ + Nicotinamide adenine dinucleotide - reduced + 1-hydroxy-2-methyl-2-(E)-butenyl 4-diphosphate => H2O + Nicotinamide adenine dinucleotide + Dimethylallyl diphosphate in the cytosol. R08210 (EC 1.17.1.2), encoded by Psychrobacter_glaciei_S31_bc26__testmultiplegenomes.RAST.CDS.394.

Genes: Psychrobacter_glaciei_S31_bc26__testmultiplegenomes.RAST.CDS.152, Psychrobacter_glaciei_S31_bc26__testmultiplegenomes.RAST.CDS.548, Psychrobacter_glaciei_S31_bc26__testmultiplegenomes.RAST.CDS.2492, Psychrobacter_glaciei_S31_bc26__testmultiplegenomes.RAST.CDS.1540, Psychrobacter_glaciei_S31_bc26__testmultiplegenomes.RAST.CDS.672, Psychrobacter_glaciei_S31_bc26__testmultiplegenomes.RAST.CDS.394

Subsystem: Terpenoid backbone biosynthesis